Glycolysis in Pseudooceanicola nanhaiensis DSM 18065
Subsystem of EMBL GEMs Pseudooceanicola nanhaiensis DSM 18065, a genome-scale metabolic model of Pseudooceanicola nanhaiensis DSM 18065. It holds 3 reactions and 1 gene.
The model file names no subsystems; reactions are grouped by the subsystem or pathway that their identifiers have in BiGG, VMH, KEGG or MetaCyc, so a group may be only a fragment of its pathway.

- ATP + 2 H+ + 2-Dehydro-D-gluconate => ADP + 6-Phospho-2-dehydro-D-gluconate in the cytosol. Dehydrogluconokinase (EC 2.7.1.13), no gene assigned.
- NADPH + 6-Phospho-2-dehydro-D-gluconate <=> 6-Phospho-D-gluconate + 2 H+ + NADP+ in the cytosol. Phosphogluconate 2 dehydrogenase (EC 1.1.1.43), encoded by Q344_RS0109095 [WP_028286416_1].
- FAD [cytosol] + D-Gluconate [periplasm] <=> FADH2 [cytosol] + 2-Dehydro-D-gluconate [periplasm]. GADktpp (EC 1.1.99.3), no gene assigned.